Riboflavin biosynthesis in Paracoccus alkanivorans

Class: Cofactor biosynthesis. Proteins placed by automatic annotation (unreviewed entries).

Sub-pathway: 2-hydroxy-3-oxobutyl phosphate from D-ribulose 5-phosphate
Step 1 of 1: 3,4-dihydroxy-2-butanone-4-phosphate synthase (EC 4.1.99.12). Genes: ribB (C9E81_21170, A0A3M0LZU6)
  D-ribulose 5-phosphate = (2S)-2-hydroxy-3-oxobutyl phosphate + formate + H(+) [RHEA:18457]

Sub-pathway: 5-amino-6-(D-ribitylamino)uracil from GTP
Step 1 of 4: GTP cyclohydrolase II (EC 3.5.4.25). Genes: ribA (C9E81_11405, A0A3M0MCL9)
  GTP + 4 H2O = 2,5-diamino-6-hydroxy-4-(5-phosphoribosylamino)-pyrimidine + formate + 2 phosphate + 3 H(+) [RHEA:23704]
Step 2 of 4: diaminohydroxyphosphoribosylaminopyrimidine deaminase (EC 3.5.4.26); 5-amino-6-(5-phosphoribosylamino)uracil reductase (EC 1.1.1.193). Genes: ribD (C9E81_21140, A0A3M0MIE2)
  2,5-diamino-6-hydroxy-4-(5-phosphoribosylamino)-pyrimidine + H2O + H(+) = 5-amino-6-(5-phospho-D-ribosylamino)uracil + NH4(+) [RHEA:21868]
  5-amino-6-(5-phospho-D-ribitylamino)uracil + NADP(+) = 5-amino-6-(5-phospho-D-ribosylamino)uracil + NADPH + H(+) [RHEA:17845]

Sub-pathway: riboflavin from 2-hydroxy-3-oxobutyl phosphate and 5-amino-6-(D-ribitylamino)uracil
Step 1 of 2: 6,7-dimethyl-8-ribityllumazine synthase (EC 2.5.1.78). Genes: ribH (C9E81_21175, A0A3M0M1J9), ribH (C9E81_18755, A0A3M0M5A4)
  (2S)-2-hydroxy-3-oxobutyl phosphate + 5-amino-6-(D-ribitylamino)uracil = 6,7-dimethyl-8-(1-D-ribityl)lumazine + phosphate + 2 H2O + H(+) [RHEA:26152]
